# fgenesh1_pm.chr_9_#_57 targets

Organism: Ostreococcus sp
Source: PlantRegMap
Method: promoter scan with the factor's binding motif, no further support

Genes with the motif in their promoter (149):
e_gw1.9.838.1 e_gw1.20.338.1 e_gw1.10.413.1 fgenesh1_pm.chr_13_#_129 EuGene.1200010087 gw1.9.1353.1 e_gw1.7.69.1 e_gw1.4.1003.1 e_gw1.10.290.1 e_gw1.8.536.1 fgenesh1_pm.chr_6_#_352 fgenesh1_kg.chr_16_#_19_#_CBPU_CBPX_CBPY_0_0_CBPX503.b1 e_gw1.6.736.1 gw1.4.523.1 fgenesh1_pm.chr_1_#_343 e_gw1.10.547.1 gw1.4.616.1 fgenesh1_pm.chr_11_#_317 fgenesh1_pm.chr_5_#_42 e_gw1.6.113.1 fgenesh1_pm.chr_13_#_188 e_gw1.9.1119.1 gw1.19.21.1 fgenesh1_pm.chr_7_#_145 fgenesh1_pm.chr_7_#_20
e_gw1.13.390.1 EuGene.1900010050 fgenesh1_pm.chr_17_#_180 gw1.4.686.1 e_gw1.2.198.1 EuGene.1900010122 EuGene.1900010077 e_gw1.8.504.1 fgenesh1_pm.chr_6_#_264 fgenesh1_pg.chr_13_#_20 e_gw1.13.235.1 EuGene.1200010127 EuGene.0100010360 e_gw1.9.1029.1 e_gw1.1.1351.1 fgenesh1_pg.chr_17_#_162 e_gw1.6.1613.1 EuGene.0100010231 EuGene.0400010388 EuGene.0900010185 gw1.11.510.1 EuGene.0800010260 e_gw1.14.506.1 e_gw1.1.462.1 EuGene.1200010386
fgenesh1_pm.chr_14_#_133 fgenesh1_kg.chr_6_#_21_#_CBPU_CBPX_CBPY_1066_1 gw1.7.1093.1 e_gw1.12.218.1 e_gw1.6.308.1 e_gw1.15.122.1 EuGene.1900010008 e_gw1.1.1465.1 e_gw1.6.457.1 EuGene.0100010581 e_gw1.17.21.1 EuGene.0200010374 EuGene.0900010631 fgenesh1_pg.chr_12_#_125 EuGene.1400010184 e_gw1.11.792.1 fgenesh1_pg.chr_20_#_180 e_gw1.12.759.1 fgenesh1_pm.chr_20_#_169 fgenesh1_pm.chr_4_#_160 fgenesh1_pm.chr_13_#_167 e_gw1.10.399.1 e_gw1.14.480.1 EuGene.1900010070 e_gw1.15.161.1
gw1.13.239.1 gw1.16.580.1 e_gw1.17.399.1 gw1.8.321.1 fgenesh1_pg.chr_15_#_12 fgenesh1_pm.chr_1_#_496 fgenesh1_kg.chr_13_#_32_#_CBPU_CBPX_CBPY_22_1 e_gw1.11.724.1 EuGene.0100010527 EuGene.0600010644 fgenesh1_pg.chr_17_#_163 fgenesh1_pm.chr_15_#_75 fgenesh1_kg.chr_12_#_1_#_CBPU_CBPX_CBPY_1666_1 EuGene.0600010251 EuGene.0800010323 EuGene.0300010002 gw1.9.735.1 gw1.9.1000.1 fgenesh1_pm.chr_1_#_427 gw1.1.1569.1 fgenesh1_pm.chr_6_#_42 e_gw1.4.128.1 fgenesh1_pm.chr_19_#_56 fgenesh1_pm.chr_20_#_168 e_gw1.1.1531.1
EuGene.1400010013 gw1.20.694.1 fgenesh1_pg.chr_1_#_384 fgenesh1_pm.chr_13_#_161 fgenesh1_pm.chr_8_#_271 e_gw1.12.693.1 fgenesh1_pm.chr_16_#_159 EuGene.0700010147 e_gw1.9.1375.1 fgenesh1_pm.chr_16_#_112 gw1.7.1094.1 fgenesh1_pg.chr_4_#_233 gw1.6.579.1 e_gw1.20.616.1 e_gw1.14.676.1 gw1.17.571.1 e_gw1.13.493.1 fgenesh1_pm.chr_5_#_199 e_gw1.14.399.1 e_gw1.6.1035.1 e_gw1.9.1146.1 EuGene.0100010230 e_gw1.1.1204.1 e_gw1.11.627.1 fgenesh1_pm.chr_5_#_229
gw1.1.637.1 EuGene.1300010242 fgenesh1_pg.chr_12_#_248 EuGene.1400010049 gw1.4.250.1 e_gw1.5.639.1 fgenesh1_pg.chr_19_#_63 gw1.12.743.1 EuGene.0600010042 EuGene.1100010162 e_gw1.16.274.1 fgenesh1_pm.chr_2_#_255 fgenesh1_pg.chr_13_#_160 e_gw1.16.387.1 e_gw1.10.461.1 e_gw1.11.982.1 fgenesh1_pg.chr_8_#_200 fgenesh1_pm.chr_4_#_333 gw1.13.30.1 e_gw1.4.400.1 EuGene.0600010350 e_gw1.11.618.1 e_gw1.4.28.1 EuGene.0200010091
